Osmoregulated periplasmic glucan (OPG) biosynthesis in Pseudoroseicyclus tamaricis

Class: Glycan metabolism. Proteins placed by automatic annotation (unreviewed entries).

Other members. Genes: GZA08_09525 (A0A6B2JT48)
